A KEGG organism pathway
Organism: Dactylosporangium aurantiacum (Prokaryotes > Bacteria > Actinomycetota > Dactylosporangium)
Genes are placed on KEGG's reference pathway by orthology. The organism may not use every step.

[Reaction sequence 1 (genes listed for only part of it)]
(1) Chorismate => 3-[(1-Carboxyvinyl)oxy]benzoate. Chorismate <=> 3-[(1-Carboxyvinyl)oxy]benzoate + H2O (R10666, EC 4.2.1.151). Catalysed by chorismate dehydratase: Daura_00890, Daura_29870.
(2) 3-[(1-Carboxyvinyl)oxy]benzoate => 6-Amino-6-deoxyfutalosine. S-Adenosyl-L-methionine + 3-[(1-Carboxyvinyl)oxy]benzoate + H2O <=> 6-Amino-6-deoxyfutalosine + L-Methionine + HCO3- (R10667, EC 2.5.1.120). Catalysed by aminodeoxyfutalosine synthase: mqnE (Daura_00795), mqnE (Daura_29775).
(3) 6-Amino-6-deoxyfutalosine => Futalosine. Reaction R10695. No gene is listed for this step.
(4) Futalosine => Dehypoxanthine futalosine. Futalosine + H2O <=> Dehypoxanthine futalosine + Hypoxanthine (R08587, EC 3.2.2.26). Catalysed by futalosine hydrolase: Daura_29740, Daura_49170.
(5) Dehypoxanthine futalosine => Cyclic dehypoxanthine futalosine. Dehypoxanthine futalosine + S-Adenosyl-L-methionine <=> Cyclic dehypoxanthine futalosine + 5'-Deoxyadenosine + L-Methionine (R08588, EC 1.21.98.1). Catalysed by cyclic dehypoxanthinyl futalosine synthase: mqnC (Daura_00940), mqnC (Daura_29865).
(6) Cyclic dehypoxanthine futalosine => 1,4-Dihydroxy-6-naphthoate. Cyclic dehypoxanthine futalosine <=> 1,4-Dihydroxy-6-naphthoate + Glycerone (R08589, EC 4.1.99.29). Catalysed by 5,8-dihydroxy-2-naphthoate synthase: Daura_29785, Daura_49180.

[Further reactions]
  gamma-Tocopherol => alpha-Tocopherol. S-Adenosyl-L-methionine + gamma-Tocopherol <=> S-Adenosyl-L-homocysteine + alpha-Tocopherol (R07236, EC 2.1.1.95). Catalysed by tocopherol O-methyltransferase: Daura_12980.
  delta-Tocopherol => beta-Tocopherol. delta-Tocopherol + S-Adenosyl-L-methionine <=> beta-Tocopherol + S-Adenosyl-L-homocysteine (R07504, EC 2.1.1.95). Catalysed by tocopherol O-methyltransferase: Daura_12980.
  gamma-Tocotrienol => alpha-Tocotrienol. S-Adenosyl-L-methionine + gamma-Tocotrienol <=> S-Adenosyl-L-homocysteine + alpha-Tocotrienol (R10491, EC 2.1.1.95). Catalysed by tocopherol O-methyltransferase: Daura_12980.
  delta-Tocotrienol => beta-Tocotrienol. S-Adenosyl-L-methionine + delta-Tocotrienol <=> S-Adenosyl-L-homocysteine + beta-Tocotrienol (R10492, EC 2.1.1.95). Catalysed by tocopherol O-methyltransferase: Daura_12980.
  (1R,6R)-6-Hydroxy-2-succinylcyclohexa-2,4-diene-1-carboxylate => 2-Succinylbenzoate. 2-Succinylbenzoate + H2O <=> (1R,6R)-6-Hydroxy-2-succinylcyclohexa-2,4-diene-1-carboxylate (R04031, EC 4.2.1.113). Catalysed by o-succinylbenzoate synthase: menC (Daura_40465).
  4-Hydroxybenzoate + all-trans-Polyprenyl diphosphate => 4-Hydroxy-3-polyprenylbenzoate. all-trans-Polyprenyl diphosphate + 4-Hydroxybenzoate <=> 4-Hydroxy-3-polyprenylbenzoate + Diphosphate (R05000, EC 2.5.1.39). Catalysed by 4-hydroxybenzoate polyprenyltransferase: Daura_00750.
  2-Methoxy-6-all-trans-polyprenyl-1,4-benzoquinol => 5-Methoxy-2-methyl-3-(all-trans-polyprenyl)benzene-1,4-diol. S-Adenosyl-L-methionine + 2-Methoxy-6-all-trans-polyprenyl-1,4-benzoquinol <=> S-Adenosyl-L-homocysteine + 5-Methoxy-2-methyl-3-(all-trans-polyprenyl)benzene-1,4-diol (R09737, EC 2.1.1.201). Catalysed by demethylmenaquinone methyltransferase / 2-methoxy-6-polyprenyl-1,4-benzoquinol methylase: Daura_00945.
  Demethylmenaquinol => Menaquinol. Demethylmenaquinol + S-Adenosyl-L-methionine <=> Menaquinol + S-Adenosyl-L-homocysteine (R09736, EC 2.1.1.163). Catalysed by demethylmenaquinone methyltransferase / 2-methoxy-6-polyprenyl-1,4-benzoquinol methylase: Daura_00945.
  4-Hydroxy-3-polyprenylbenzoate => 2-Polyprenylphenol. 2-Polyprenylphenol + CO2 <=> 4-Hydroxy-3-polyprenylbenzoate (R04985, EC 4.1.1.98). Catalysed by 4-hydroxy-3-polyprenylbenzoate decarboxylase: Daura_00755; flavin prenyltransferase: Daura_00760.
  Phylloquinone => Phylloquinol. Phylloquinone + NADH + H+ <=> Phylloquinol + NAD+ (R03816, EC 1.6.5.2). Catalysed by NAD(P)H dehydrogenase (quinone): wrbA (Daura_15745), wrbA (Daura_32380); NAD(P)H dehydrogenase (quinone): Daura_22560, Daura_29460, Daura_36655, Daura_49470, Daura_50480.
  Menaquinone => Menaquinol. Menaquinone + H+ + NADH <=> Menaquinol + NAD+ (R02964, EC 1.6.5.2). Catalysed by NAD(P)H dehydrogenase (quinone): wrbA; NAD(P)H dehydrogenase (quinone): Daura_22560, Daura_29460, Daura_36655, Daura_49470, Daura_50480.
  3-(4-Hydroxyphenyl)pyruvate => Homogentisate. 3-(4-Hydroxyphenyl)pyruvate + Oxygen <=> Homogentisate + CO2 (R02521, EC 1.13.11.27). Catalysed by 4-hydroxyphenylpyruvate dioxygenase: hppD (Daura_01450).
  2-Polyprenyl-6-methoxy-1,4-benzoquinone + S-Adenosyl-L-methionine <=> 2-Polyprenyl-3-methyl-6-methoxy-1,4-benzoquinone + S-Adenosyl-L-homocysteine (R08774). Catalysed by demethylmenaquinone methyltransferase / 2-methoxy-6-polyprenyl-1,4-benzoquinol methylase: Daura_00945.

[Compounds on the reference map, across all species]
L-Tyrosine; 4-Hydroxybenzoate; p-Coumaroyl-CoA; Chorismate; Geranyl diphosphate; Geranylgeranyl diphosphate; Ubiquinol; trans-Cinnamate; Homogentisate; 4-Coumarate; Menaquinone; Isochorismate; 3-(4-Hydroxyphenyl)pyruvate; Phylloquinone; alpha-Tocopherol; gamma-Tocopherol; 2-Succinylbenzoate; 4-Hydroxybenzoyl-CoA; 2-Succinylbenzoyl-CoA; Phylloquinol; 1,4-Dihydroxy-2-naphthoate; (R)-3-(4-Hydroxyphenyl)lactate; 4-(beta-D-Glucosyloxy)benzoate; all-trans-Nonaprenyl diphosphate; Phytyl diphosphate; 2-Polyprenylphenol; (1R,6R)-6-Hydroxy-2-succinylcyclohexa-2,4-diene-1-carboxylate; Menaquinol; all-trans-Polyprenyl diphosphate; 4-Hydroxy-3-polyprenylbenzoate; Vitamin K1 epoxide; Spirodilactone; Geranylhydroquinone; 2-Phytyl-1,4-naphthoquinone; delta-Tocopherol; beta-Tocopherol; alpha-Tocotrienol; beta-Tocotrienol; gamma-Tocotrienol; delta-Tocotrienol; 1,4-Dihydroxy-2-naphthoyl-CoA; 2-Methyl-6-phytylquinol; 2,3-Dimethyl-5-phytylquinol; 2-Succinyl-5-enolpyruvyl-6-hydroxy-3-cyclohexene-1-carboxylate; Plastoquinol-9; Futalosine; Dehypoxanthine futalosine; Cyclic dehypoxanthine futalosine; 1,4-Dihydroxy-6-naphthoate; Shikonin; 2-Polyprenyl-6-hydroxyphenol; 2-Polyprenyl-6-methoxyphenol; 3,4-Dihydroxy-5-polyprenylbenzoate; 3-Methoxy-4-hydroxy-5-polyprenylbenzoate; 2-Methyl-6-solanyl-1,4-benzoquinol; Geranyl-hydroxybenzoate; 3''-Hydroxy-geranylhydroquinone; Deoxyshikonin; Dihydroechinofuran; Dihydroshikonofuran; Demethylmenaquinol; 2-Methoxy-6-all-trans-polyprenyl-1,4-benzoquinol; 5-Methoxy-2-methyl-3-(all-trans-polyprenyl)benzene-1,4-diol; 2,3-Epoxymenaquinone; 6-Geranylgeranyl-2-methylbenzene-1,4-diol; 6-Geranylgeranyl-2,3-dimethylbenzene-1,4-diol; 3-[(1-Carboxyvinyl)oxy]benzoate; 6-Amino-6-deoxyfutalosine; Demethylphylloquinol; 3-Demethylubiquinol; 2-Carboxy-1,4-naphthoquinone

This pathway is Ubiquinone and other terpenoid-quinone biosynthesis - Dactylosporangium aurantiacum.
KEGG pathway daur00130
Class: Metabolism > Metabolism of cofactors and vitamins

Ubiquinone (UQ), also called coenzyme Q, and plastoquinone (PQ) are electron carriers in oxidative phosphorylation and photosynthesis, respectively. The quinoid nucleus of ubiquinone is derived from the shikimate pathway; 4-hydroxybenzoate is directly formed from chorismate in bacteria, while it can be formed from either chorismate or tyrosine in yeast. The following biosynthesis of terpenoid moiety involves reactions of prenylation, decarboxylation, and three hydroxylations alternating with three methylations. The order of these reactions are somewhat different between bacteria and yeast. Phylloquinone (vitamin K1), menaquinone (vitamin K2), and tocopherol (vitamin E) are fat-soluble vitamins. Phylloquinone is a compound present in all photosynthetic plants serving as a cofactor for photosystem I-mediated electron transport. Menaquinone is an obligatory component of the electron-transfer pathway in bacteria.

[Related pathways]
  Oxidative phosphorylation; Phenylalanine, tyrosine and tryptophan biosynthesis; Terpenoid backbone biosynthesis
